One carbon pool by folate - Mycolicibacterium austroafricanum
KEGG pathway maus00670
Organism: Mycolicibacterium austroafricanum (Prokaryotes > Bacteria > Actinomycetota > Mycolicibacterium)
Derived from the reference map by orthology, which does not show that the pathway is active here.
Only part of this genome's gene assignments is listed here.
Class: Metabolism > Metabolism of cofactors and vitamins

Reactions:
  L-Cystathionine => L-Cysteine. L-Cystathionine + H2O <=> L-Cysteine + Ammonia + 2-Oxobutanoate (R01001, EC 4.4.1.1). Catalysed by cystathionine gamma-lyase: JN090_09670.
  5-Methyltetrahydrofolate <=> Tetrahydrofolate. 5-Methyltetrahydrofolate + L-Homocysteine <=> Tetrahydrofolate + L-Methionine (R00946, EC 2.1.1.13). Catalysed by 5-methyltetrahydrofolate--homocysteine methyltransferase: metH (JN090_16585).
  Tetrahydrofolate <=> 5,10-Methylenetetrahydrofolate. [Protein]-S8-aminomethyldihydrolipoyllysine + Tetrahydrofolate <=> Dihydrolipoylprotein + 5,10-Methylenetetrahydrofolate + Ammonia (R04125, EC 2.1.2.10). Catalysed by glycine cleavage system T protein (aminomethyltransferase): gcvT (JN090_17835).
  5,10-Methenyltetrahydrofolate => Folinic acid. Folinic acid <=> 5,10-Methenyltetrahydrofolate + H2O (R02300, EC 2.1.2.10). Catalysed by glycine cleavage system T protein (aminomethyltransferase): gcvT.
  10-Formyltetrahydrofolate => Tetrahydrofolate. 10-Formyltetrahydrofolate + H2O <=> Formate + Tetrahydrofolate (R00944, EC 3.5.1.10). Catalysed by formyltetrahydrofolate deformylase: purU (JN090_05070).
  10-Formyltetrahydrofolate <=> Tetrahydrofolate. 10-Formyltetrahydrofolate + 1-(5'-Phosphoribosyl)-5-amino-4-imidazolecarboxamide <=> Tetrahydrofolate + 1-(5'-Phosphoribosyl)-5-formamido-4-imidazolecarboxamide (R04560, EC 2.1.2.3). Catalysed by phosphoribosylaminoimidazolecarboxamide formyltransferase / IMP cyclohydrolase: purH (JN090_24055).

Other genes on the map:
  gcvP (JN090_14940): glycine cleavage system P protein (glycine dehydrogenase) [K00281; EC 1.4.4.2]
  lpdA (JN090_02815): dihydrolipoyl dehydrogenase [K00382; EC 1.8.1.4]
  gcvH (JN090_14965): glycine cleavage system H protein [K02437]

Modules complete in this genome:
  Glycine cleavage system (M00621)
